DTTP biosynthesis in Bifidobacterium felsineum

Class: Pyrimidine metabolism. Proteins placed by automatic annotation (unreviewed entries).

Member: thymidylate synthase (EC 2.1.1.45). Genes: thyA (CSQ86_02540, A0A2M9HMD3)
  dUMP + (6R)-5,10-methylene-5,6,7,8-tetrahydrofolate = 7,8-dihydrofolate + dTMP [RHEA:12104]
